A KEGG organism pathway
Organism: Brassica napus (rape) (Eukaryotes > Plants > Eudicots > Mustard family)
The steps and any description are KEGG's general ones. This genome's genes are matched to them by orthology.

## Interactions and regulation (reference wiring, genes placed by orthology)
  Key: -> activation, -| inhibition, => induced expression, =| repressed expression, --- binding, -+- dissociation, ..> indirect effect, -/- lost interaction, ... state change.
  106389405 [NCBP1]/106439757 [NCBP1] --- 106406994 [NCBP2]/106427505 [NCBP2]; 106378491 [UPF1]/106400530 [UPF1]
  106347097 [NUDT21] group (106347097 [NUDT21], 106361336 [NUDT21], 106407302 [NUDT21], 106416611 [NUDT21], 106426406 [NUDT21], 106440849 [NUDT21], 106442972 [NUDT21], 125598544 [NUDT21], 125609831 [NUDT21]) --- 106345977 [CPSF6_7] group (106345977 [CPSF6_7], 106346441 [CPSF6_7], 106371392 [CPSF6_7], 106380886 [CPSF6_7], 106389765 [CPSF6_7], 106390894 [CPSF6_7], 106400908 [CPSF6_7], 125600712 [CPSF6_7])
  106404600 [CLP1] group (106404600 [CLP1], 106438992 [CLP1], 106452813 [CLP1], 106453294 [CLP1]) --- 106348573 [PCF11] group (106348573 [PCF11], 106353885 [PCF11], 106366877 [PCF11], 106391481 [PCF11], 106396068 [PCF11], 106415234 [PCF11], 106451108 [PCF11], 125585640 [PCF11], 125609295 [PCF11])
  the complex of 106406377 [CPSF3]/106422498 [CPSF3] + 106348299 [CPSF2]/111198678 [CPSF2] + 106380994 [CPSF1]/106415571 [CPSF1] + 106361574 [CPSF4] group (106361574 [CPSF4], 106387788 [CPSF4], 106416609 [CPSF4], 106442385 [CPSF4]) --- the complex of 106384227 [PFS2] group (106384227 [PFS2], 106431943 [PFS2], 111204276 [PFS2], 111205562 [PFS2]) + 106406018 [WDR82] group (106406018 [WDR82], 106406033 [WDR82], 106416077 [WDR82], 106429889 [WDR82]) + 106347553 [PPP1C] group (106347553 [PPP1C], 106348692 [PPP1C], 106358418 [PPP1C], 106362019 [PPP1C], 106366228 [PPP1C], 106368965 [PPP1C], 106376274 [PPP1C], 106378738 [PPP1C], 106387127 [PPP1C], 106387225 [PPP1C], 106388742 [PPP1C], 106388872 [PPP1C], 106389236 [PPP1C], 106402123 [PPP1C], 106410540 [PPP1C], 106418304 [PPP1C], 106420518 [PPP1C], 106420559 [PPP1C], 106422381 [PPP1C], 106436047 [PPP1C], 106436171 [PPP1C], 106438068 [PPP1C], 106438355 [PPP1C], 106438801 [PPP1C], 106445173 [PPP1C], 106447278 [PPP1C], 106450810 [PPP1C], 106452581 [PPP1C], 111203405 [PPP1C], 111206107 [PPP1C], 125575090 [PPP1C], 125575131 [PPP1C], 125575237 [PPP1C], 125600798 [PPP1C], 125606367 [PPP1C]) + 106430134 [SSU72]/111210033 [SSU72]
  BNAA09G27860D group (BNAA09G27860D, BNAC05G21340D, 106367907 [SYMPK], 106384532 [SYMPK], 106452458 [SYMPK]) --- the complex of 106410620 [CSTF1]/106439961 [CSTF1] + 106353747 [CSTF2] group (106353747 [CSTF2], 106395947 [CSTF2], 106432298 [CSTF2], 111199691 [CSTF2]) + 106387632 [CSTF3]/106391530 [CSTF3]
  106345985 [MSI] group (106345985 [MSI], 106360709 [MSI], 106361564 [MSI], 106366596 [MSI], 106388035 [MSI], 106388995 [MSI], 106397097 [MSI], 106401139 [MSI], 106401429 [MSI], 106409351 [MSI], 106410704 [MSI], 106411217 [MSI], 106418656 [MSI], 106419742 [MSI], 106427946 [MSI], 106428262 [MSI], 106432058 [MSI], 106432244 [MSI], 106437798 [MSI], 106439718 [MSI], 106440894 [MSI], 106445005 [MSI], 106445512 [MSI], 106451155 [MSI], 106452871 [MSI], 111198343 [MSI], 111204368 [MSI], 111204508 [MSI], 111211184 [MSI], 111213586 [MSI], 125587895 [MSI], 125591628 [MSI], 125599862 [MSI], 125600763 [MSI], 125608280 [MSI]) --- 106345734 [PABPC] group (106345734 [PABPC], 106349690 [PABPC], 106354168 [PABPC], 106357041 [PABPC], 106358331 [PABPC], 106361048 [PABPC], 106361076 [PABPC], 106367844 [PABPC], 106368650 [PABPC], 106370353 [PABPC], 106380470 [PABPC], 106381077 [PABPC], 106388866 [PABPC], 106390715 [PABPC], 106391056 [PABPC], 106402581 [PABPC], 106402595 [PABPC], 106404200 [PABPC], 106405233 [PABPC], 106405950 [PABPC], 106415397 [PABPC], 106417220 [PABPC], 106418493 [PABPC], 106421407 [PABPC], 106421516 [PABPC], 106422523 [PABPC], 106425946 [PABPC], 106428339 [PABPC], 106432291 [PABPC], 106434221 [PABPC], 106439864 [PABPC], 106445642 [PABPC], 106446466 [PABPC], 106452213 [PABPC], 106454018 [PABPC], 111200716 [PABPC], 111204605 [PABPC], 111215162 [PABPC], 125578426 [PABPC], 125596826 [PABPC])
  106348956 [ETF1] group (106348956 [ETF1], 106362056 [ETF1], 106382367 [ETF1], 106410576 [ETF1], 106415441 [ETF1], 106429011 [ETF1], 125575160 [ETF1]) --- the complex of 106378491 [UPF1]/106400530 [UPF1] + 106438093 [UPF2]/111214043 [UPF2] + 106368359 [UPF3] group (106368359 [UPF3], 106418963 [UPF3], 106421209 [UPF3], 106425604 [UPF3], 106451896 [UPF3], 111208817 [UPF3], 125574791 [UPF3])
  the complex of 106378491 [UPF1]/106400530 [UPF1] + 106438093 [UPF2]/111214043 [UPF2] + 106368359 [UPF3] group --- 106346888 [ERF3] group (106346888 [ERF3], 106359300 [ERF3], 106369044 [ERF3], 106425718 [ERF3], 106427156 [ERF3], 125575598 [ERF3])
  106346888 [ERF3] group --- 106345734 [PABPC] group
  106408590 [SMG1]/106445619 [SMG1] --- 106346195 [PPP2C] group (106346195 [PPP2C], 106346526 [PPP2C], 106350423 [PPP2C], 106353190 [PPP2C], 106360403 [PPP2C], 106368274 [PPP2C], 106375710 [PPP2C], 106382557 [PPP2C], 106388278 [PPP2C], 106391723 [PPP2C], 106391958 [PPP2C], 106405706 [PPP2C], 106418323 [PPP2C], 106418469 [PPP2C], 106420126 [PPP2C], 106428154 [PPP2C], 106432621 [PPP2C], 106447583 [PPP2C], 106450619 [PPP2C], 111208269 [PPP2C], 111212138 [PPP2C], 106349406 [PPP2R1], 106351539 [PPP2R1], 106361867 [PPP2R1], 106415574 [PPP2R1], 106417124 [PPP2R1], 106425308 [PPP2R1], 106425309 [PPP2R1], 106425311 [PPP2R1], 106346851 [PPP2R2], 106349659 [PPP2R2], 106358582 [PPP2R2], 106360487 [PPP2R2], 106391532 [PPP2R2], 106406623 [PPP2R2], 106427161 [PPP2R2], 106427429 [PPP2R2], 106430603 [PPP2R2], 106451641 [PPP2R2], 111213739 [PPP2R2], 125578564 [PPP2R2], 125609510 [PPP2R2], 106348791 [PPP2R3], 106350757 [PPP2R3], 106369832 [PPP2R3], 106386593 [PPP2R3], 106401774 [PPP2R3], 106416287 [PPP2R3], 106418164 [PPP2R3], 106418167 [PPP2R3], 106431461 [PPP2R3], 106433923 [PPP2R3], 106436824 [PPP2R3], 111200864 [PPP2R3], 111202822 [PPP2R3], 111208610 [PPP2R3], 111211540 [PPP2R3], 106348536 [PPP2R5], 106349424 [PPP2R5], 106349425 [PPP2R5], 106352881 [PPP2R5], 106362625 [PPP2R5], 106366799 [PPP2R5], 106377121 [PPP2R5], 106381992 [PPP2R5], 106381993 [PPP2R5], 106388969 [PPP2R5], 106396685 [PPP2R5], 106401333 [PPP2R5], 106401341 [PPP2R5], 106403808 [PPP2R5], 106409466 [PPP2R5], 106424063 [PPP2R5], 106434374 [PPP2R5], 106439185 [PPP2R5], 106444261 [PPP2R5], 106445993 [PPP2R5], 106446935 [PPP2R5], 106450734 [PPP2R5], 106452773 [PPP2R5], 106452776 [PPP2R5], 111203344 [PPP2R5], 111203345 [PPP2R5], 111207651 [PPP2R5], 111214244 [PPP2R5], 125580230 [PPP2R5], 125608792 [PPP2R5]); 106367879 [SMG7] group (106367879 [SMG7], 106371812 [SMG7], 106380760 [SMG7], 106425770 [SMG7])
  106408590 [SMG1]/106445619 [SMG1] -> 106378491 [UPF1]/106400530 [UPF1] (phosphorylation, binding/association)
  106367879 [SMG7] group --- 106378491 [UPF1]/106400530 [UPF1]
  106383222 [HBS1] group (106383222 [HBS1], 106384889 [HBS1], 106430228 [HBS1], 111202786 [HBS1]) --- 106407055 [PELO] group (106407055 [PELO], 106414799 [PELO], 106440967 [PELO], 106446126 [PELO], 125577285 [PELO])

## Genes
  106346002: mRNA cap guanine-N7 methyltransferase 1-like isoform X1 [K00565; EC 2.1.1.56]
  106367837: mRNA cap guanine-N7 methyltransferase 2 [K00565; EC 2.1.1.56]
  106377599: mRNA cap guanine-N7 methyltransferase 1 [K00565; EC 2.1.1.56]
  106383000: mRNA cap guanine-N7 methyltransferase 1-like [K00565; EC 2.1.1.56]
  106397365: mRNA cap guanine-N7 methyltransferase 1-like [K00565; EC 2.1.1.56]
  106402517: mRNA cap guanine-N7 methyltransferase 2 [K00565; EC 2.1.1.56]
  125587773: mRNA cap guanine-N7 methyltransferase 1-like [K00565; EC 2.1.1.56]
  125596914: mRNA cap guanine-N7 methyltransferase 1 [K00565; EC 2.1.1.56]
  125598492: mRNA cap guanine-N7 methyltransferase 1 [K00565; EC 2.1.1.56]
  106348956: eukaryotic peptide chain release factor subunit 1-1 [K03265]
  106362056: eukaryotic peptide chain release factor subunit 1-2 [K03265]
  106382367: eukaryotic peptide chain release factor subunit 1-2 [K03265]
  106410576: eukaryotic peptide chain release factor subunit 1-1 [K03265]
  106415441: eukaryotic peptide chain release factor subunit 1-3 [K03265]
  106429011: eukaryotic peptide chain release factor subunit 1-1 [K03265]
  125575160: eukaryotic peptide chain release factor subunit 1-3 [K03265]
  106346888: eukaryotic peptide chain release factor GTP-binding subunit ERF3A [K03267]
  106359300: LOW QUALITY PROTEIN: eukaryotic peptide chain release factor GTP-binding subunit ERF3A [K03267]
  106369044: eukaryotic peptide chain release factor GTP-binding subunit ERF3A isoform X1 [K03267]
  106425718: eukaryotic peptide chain release factor GTP-binding subunit ERF3A-like [K03267]
  106427156: eukaryotic peptide chain release factor GTP-binding subunit ERF3A [K03267]
  125575598: eukaryotic peptide chain release factor GTP-binding subunit ERF3A-like [K03267]
  106349406: serine/threonine-protein phosphatase 2A 65 kDa regulatory subunit A beta isoform [K03456]
  106351539: serine/threonine-protein phosphatase 2A 65 kDa regulatory subunit A alpha isoform-like [K03456]
  106361867: serine/threonine-protein phosphatase 2A 65 kDa regulatory subunit A alpha isoform [K03456]
  106415574: serine/threonine-protein phosphatase 2A 65 kDa regulatory subunit A alpha isoform [K03456]
  106417124: serine/threonine-protein phosphatase 2A 65 kDa regulatory subunit A beta isoform isoform X1 [K03456]
  106425308: serine/threonine-protein phosphatase 2A 65 kDa regulatory subunit A beta isoform-like [K03456]
  106425309: serine/threonine-protein phosphatase 2A 65 kDa regulatory subunit A beta isoform-like [K03456]
  106425311: serine/threonine-protein phosphatase 2A 65 kDa regulatory subunit A beta isoform [K03456]
  106346851: serine/threonine protein phosphatase 2A 55 kDa regulatory subunit B beta isoform-like isoform X2 [K04354]
  106349659: serine/threonine protein phosphatase 2A 55 kDa regulatory subunit B alpha isoform isoform X2 [K04354]
  106358582: serine/threonine protein phosphatase 2A 55 kDa regulatory subunit B beta isoform [K04354]
  106360487: serine/threonine protein phosphatase 2A 55 kDa regulatory subunit B alpha isoform isoform X1 [K04354]
  106391532: serine/threonine protein phosphatase 2A 55 kDa regulatory subunit B beta isoform [K04354]
  106406623: serine/threonine protein phosphatase 2A 55 kDa regulatory subunit B alpha isoform-like isoform X1 [K04354]
  106427161: serine/threonine protein phosphatase 2A 55 kDa regulatory subunit B beta isoform isoform X1 [K04354]
  106427429: serine/threonine protein phosphatase 2A 55 kDa regulatory subunit B alpha isoform isoform X1 [K04354]
  106430603: serine/threonine protein phosphatase 2A 55 kDa regulatory subunit B alpha isoform-like [K04354]
  106451641: serine/threonine protein phosphatase 2A 55 kDa regulatory subunit B alpha isoform-like [K04354]
  111213739: serine/threonine protein phosphatase 2A 55 kDa regulatory subunit B beta isoform isoform X1 [K04354]
  125578564: serine/threonine protein phosphatase 2A 55 kDa regulatory subunit B beta isoform-like isoform X1 [K04354]
  125609510: serine/threonine protein phosphatase 2A 55 kDa regulatory subunit B alpha isoform-like [K04354]
  106346195: serine/threonine-protein phosphatase PP2A-2 catalytic subunit [K04382; EC 3.1.3.16]
  106346526: serine/threonine-protein phosphatase PP2A-2 catalytic subunit [K04382; EC 3.1.3.16]
  106350423: serine/threonine-protein phosphatase PP2A-2 catalytic subunit-like [K04382; EC 3.1.3.16]
  106353190: serine/threonine-protein phosphatase PP2A-4 catalytic subunit-like [K04382; EC 3.1.3.16]
  106360403: serine/threonine-protein phosphatase PP2A-5 catalytic subunit [K04382; EC 3.1.3.16]
  106368274: serine/threonine-protein phosphatase PP2A-4 catalytic subunit-like [K04382; EC 3.1.3.16]
  106375710: serine/threonine-protein phosphatase PP2A-5 catalytic subunit-like [K04382; EC 3.1.3.16]
  106382557: serine/threonine-protein phosphatase PP2A-5 catalytic subunit-like isoform X2 [K04382; EC 3.1.3.16]
  106388278: serine/threonine-protein phosphatase PP2A-3 catalytic subunit [K04382; EC 3.1.3.16]
  106391723: serine/threonine-protein phosphatase PP2A-3 catalytic subunit [K04382; EC 3.1.3.16]
  106391958: serine/threonine-protein phosphatase PP2A-3 catalytic subunit [K04382; EC 3.1.3.16]
  106405706: serine/threonine-protein phosphatase PP2A catalytic subunit [K04382; EC 3.1.3.16]
  106418323: serine/threonine-protein phosphatase PP2A-4 catalytic subunit [K04382; EC 3.1.3.16]
  106418469: serine/threonine-protein phosphatase PP2A-1 catalytic subunit [K04382; EC 3.1.3.16]
  106420126: serine/threonine-protein phosphatase PP2A-2 catalytic subunit-like [K04382; EC 3.1.3.16]
  106428154: serine/threonine-protein phosphatase PP2A-3 catalytic subunit [K04382; EC 3.1.3.16]
  106432621: serine/threonine-protein phosphatase PP2A-4 catalytic subunit [K04382; EC 3.1.3.16]
  106447583: serine/threonine-protein phosphatase PP2A-3 catalytic subunit [K04382; EC 3.1.3.16]
  106450619: serine/threonine-protein phosphatase PP2A-3 catalytic subunit [K04382; EC 3.1.3.16]
  111208269: serine/threonine-protein phosphatase PP2A-4 catalytic subunit [K04382; EC 3.1.3.16]
  111212138: serine/threonine-protein phosphatase PP2A-1 catalytic subunit [K04382; EC 3.1.3.16]
  BNAA09G27860D (106367313): uncharacterized protein BNAA09G27860D isoform X1 [K06100]
  106367907: symplekin [K06100]
  106384532: uncharacterized protein LOC106384532 isoform X3 [K06100]
  BNAC05G21340D (106388523): uncharacterized protein BNAC05G21340D isoform X1 [K06100]
  106452458: symplekin isoform X3 [K06100]
  106347553: serine/threonine-protein phosphatase PP1 isozyme 2 [K06269; EC 3.1.3.16]
  106348692: serine/threonine-protein phosphatase PP1 [K06269; EC 3.1.3.16]
  106358418: serine/threonine-protein phosphatase PP1 isozyme 7 isoform X1 [K06269; EC 3.1.3.16]
  106362019: serine/threonine-protein phosphatase PP1 isozyme 9-like [K06269; EC 3.1.3.16]
  106366228: serine/threonine-protein phosphatase PP1 isozyme 6-like [K06269; EC 3.1.3.16]
  106368965: serine/threonine-protein phosphatase PP1 [K06269; EC 3.1.3.16]
  106376274: serine/threonine-protein phosphatase PP1 isozyme 2 [K06269; EC 3.1.3.16]
  106378738: serine/threonine-protein phosphatase PP1 isozyme 9-like isoform X2 [K06269; EC 3.1.3.16]
  106387127: serine/threonine-protein phosphatase PP1 isozyme 2 [K06269; EC 3.1.3.16]
  106387225: serine/threonine-protein phosphatase PP1 isozyme 2 [K06269; EC 3.1.3.16]
  106388742: serine/threonine-protein phosphatase PP1 isozyme 2 [K06269; EC 3.1.3.16]
  106388872: serine/threonine-protein phosphatase PP1 isozyme 9 [K06269; EC 3.1.3.16]
  106389236: serine/threonine-protein phosphatase PP1 isozyme 3 [K06269; EC 3.1.3.16]
  106402123: serine/threonine-protein phosphatase PP1 isozyme 9-like [K06269; EC 3.1.3.16]
  106410540: serine/threonine-protein phosphatase PP1-like [K06269; EC 3.1.3.16]
  106418304: serine/threonine-protein phosphatase PP1 isozyme 2 [K06269; EC 3.1.3.16]
  106420518: serine/threonine-protein phosphatase PP1 isozyme 2 [K06269; EC 3.1.3.16]
  106420559: serine/threonine-protein phosphatase PP1 isozyme 4 [K06269; EC 3.1.3.16]
  106422381: serine/threonine-protein phosphatase PP1 isozyme 6 isoform X2 [K06269; EC 3.1.3.16]
  106436047: serine/threonine-protein phosphatase PP1 isozyme 2 [K06269; EC 3.1.3.16]
  106436171: serine/threonine-protein phosphatase PP1 [K06269; EC 3.1.3.16]
  106438068: serine/threonine-protein phosphatase PP1 isozyme 4 [K06269; EC 3.1.3.16]
  106438355: serine/threonine-protein phosphatase PP1 isozyme 1 [K06269; EC 3.1.3.16]
  106438801: serine/threonine-protein phosphatase PP1 isozyme 6-like [K06269; EC 3.1.3.16]
  106445173: serine/threonine-protein phosphatase PP1 isozyme 6 [K06269; EC 3.1.3.16]
  106447278: serine/threonine-protein phosphatase PP1 isozyme 1 [K06269; EC 3.1.3.16]
  106450810: serine/threonine-protein phosphatase PP1 isozyme 4-like [K06269; EC 3.1.3.16]
  106452581: serine/threonine-protein phosphatase PP1 isozyme 3 [K06269; EC 3.1.3.16]
  111203405: serine/threonine-protein phosphatase PP1 isozyme 9 [K06269; EC 3.1.3.16]
  111206107: serine/threonine-protein phosphatase PP1 isozyme 9-like [K06269; EC 3.1.3.16]
  125575090: serine/threonine-protein phosphatase PP1 isozyme 7 isoform X1 [K06269; EC 3.1.3.16]
  125575131: serine/threonine-protein phosphatase PP1 isozyme 9-like [K06269; EC 3.1.3.16]
  125575237: serine/threonine-protein phosphatase PP1-like [K06269; EC 3.1.3.16]
  125600798: serine/threonine-protein phosphatase PP1 isozyme 9-like [K06269; EC 3.1.3.16]
  125606367: serine/threonine-protein phosphatase PP1 isozyme 9-like isoform X1 [K06269; EC 3.1.3.16]
  106407055: protein PELOTA 1 [K06965]
  106414799: protein PELOTA 1 [K06965]
  106440967: protein PELOTA 1 [K06965]
  106446126: protein PELOTA 1 [K06965]
  125577285: protein PELOTA 1-like [K06965]
  106408590: serine/threonine-protein kinase SMG1 isoform X1 [K08873; EC 2.7.11.1]
  106445619: serine/threonine-protein kinase SMG1 [K08873; EC 2.7.11.1]
  106348791: serine/threonine protein phosphatase 2A regulatory subunit B''beta [K11583]
  106350757: serine/threonine protein phosphatase 2A regulatory subunit B''beta [K11583]
  106369832: probable serine/threonine-protein phosphatase 2A regulatory subunit B'' subunit TON2 [K11583]
  106386593: probable serine/threonine-protein phosphatase 2A regulatory subunit B'' subunit TON2 [K11583]
  106401774: probable serine/threonine protein phosphatase 2A regulatory subunit B''epsilon [K11583]
  106416287: probable serine/threonine protein phosphatase 2A regulatory subunit B''delta [K11583]
  106418164: serine/threonine protein phosphatase 2A regulatory subunit B''alpha isoform X1 [K11583]
  106418167: serine/threonine protein phosphatase 2A regulatory subunit B''alpha isoform X1 [K11583]
  106431461: probable serine/threonine-protein phosphatase 2A regulatory subunit B'' subunit TON2 [K11583]
  106433923: probable serine/threonine-protein phosphatase 2A regulatory subunit B'' subunit TON2 [K11583]
  106436824: probable serine/threonine protein phosphatase 2A regulatory subunit B''delta [K11583]
  111200864: serine/threonine protein phosphatase 2A regulatory subunit B''beta-like [K11583]
  111202822: probable serine/threonine-protein phosphatase 2A regulatory subunit B'' subunit TON2 [K11583]
  111208610: probable serine/threonine protein phosphatase 2A regulatory subunit B''epsilon [K11583]
  111211540: serine/threonine protein phosphatase 2A regulatory subunit B''beta [K11583]
  106348536: serine/threonine protein phosphatase 2A 57 kDa regulatory subunit B' kappa isoform [K11584]
  106349424: serine/threonine protein phosphatase 2A 59 kDa regulatory subunit B' eta isoform [K11584]
  106349425: serine/threonine protein phosphatase 2A 55 kDa regulatory subunit B' delta isoform [K11584]
  106352881: serine/threonine protein phosphatase 2A 57 kDa regulatory subunit B' epsilon isoform isoform X1 [K11584]
  106362625: serine/threonine protein phosphatase 2A 57 kDa regulatory subunit B' kappa isoform [K11584]
  106366799: serine/threonine protein phosphatase 2A 57 kDa regulatory subunit B' kappa isoform-like [K11584]
  106377121: serine/threonine protein phosphatase 2A 59 kDa regulatory subunit B' gamma isoform [K11584]
  106381992: serine/threonine protein phosphatase 2A 59 kDa regulatory subunit B' eta isoform isoform X1 [K11584]
  106381993: serine/threonine protein phosphatase 2A 55 kDa regulatory subunit B' delta isoform-like [K11584]
  106388969: serine/threonine protein phosphatase 2A 57 kDa regulatory subunit B' beta isoform-like [K11584]
  106396685: serine/threonine protein phosphatase 2A 59 kDa regulatory subunit B' zeta isoform [K11584]
  106401333: serine/threonine protein phosphatase 2A 55 kDa regulatory subunit B' delta isoform [K11584]
  106401341: LOW QUALITY PROTEIN: serine/threonine protein phosphatase 2A 59 kDa regulatory subunit B' eta isoform [K11584]
  106403808: serine/threonine protein phosphatase 2A 57 kDa regulatory subunit B' kappa isoform [K11584]
  106409466: serine/threonine protein phosphatase 2A 57 kDa regulatory subunit B' epsilon isoform-like isoform X1 [K11584]
  106424063: serine/threonine protein phosphatase 2A 57 kDa regulatory subunit B' alpha isoform-like [K11584]
  106434374: serine/threonine protein phosphatase 2A 59 kDa regulatory subunit B' gamma isoform [K11584]
  106439185: serine/threonine protein phosphatase 2A 57 kDa regulatory subunit B' beta isoform [K11584]
  106444261: serine/threonine protein phosphatase 2A 57 kDa regulatory subunit B' epsilon isoform [K11584]
  106445993: serine/threonine protein phosphatase 2A 59 kDa regulatory subunit B' zeta isoform [K11584]
  106446935: serine/threonine protein phosphatase 2A 59 kDa regulatory subunit B' gamma isoform-like [K11584]
  106450734: serine/threonine protein phosphatase 2A 57 kDa regulatory subunit B' theta isoform [K11584]
  106452773: serine/threonine protein phosphatase 2A 57 kDa regulatory subunit B' beta isoform [K11584]
  106452776: serine/threonine protein phosphatase 2A 57 kDa regulatory subunit B' beta isoform isoform X1 [K11584]
  111203344: serine/threonine protein phosphatase 2A 59 kDa regulatory subunit B' eta isoform-like [K11584]
  111203345: serine/threonine protein phosphatase 2A 55 kDa regulatory subunit B' delta isoform [K11584]
  111207651: serine/threonine protein phosphatase 2A 57 kDa regulatory subunit B' kappa isoform-like [K11584]
  111214244: serine/threonine protein phosphatase 2A 59 kDa regulatory subunit B' gamma isoform-like [K11584]
  125580230: serine/threonine protein phosphatase 2A 59 kDa regulatory subunit B' eta isoform-like [K11584]
  125608792: serine/threonine protein phosphatase 2A 59 kDa regulatory subunit B' zeta isoform-like [K11584]
  106366767: DEAD-box ATP-dependent RNA helicase 15 isoform X1 [K12812; EC 5.6.2.7]
  106372425: DEAD-box ATP-dependent RNA helicase 15 isoform X1 [K12812; EC 5.6.2.7]
  106372426: DEAD-box ATP-dependent RNA helicase 15 isoform X1 [K12812; EC 5.6.2.7]
  106383476: DEAD-box ATP-dependent RNA helicase 15 isoform X1 [K12812; EC 5.6.2.7]
  106383499: DEAD-box ATP-dependent RNA helicase 15 isoform X1 [K12812; EC 5.6.2.7]
  106401765: DEAD-box ATP-dependent RNA helicase 15 [K12812; EC 5.6.2.7]
  106413081: DEAD-box ATP-dependent RNA helicase 15-like isoform X1 [K12812; EC 5.6.2.7]
  106415831: DEAD-box ATP-dependent RNA helicase 15-like isoform X1 [K12812; EC 5.6.2.7]
  106430041: DEAD-box ATP-dependent RNA helicase 15 isoform X1 [K12812; EC 5.6.2.7]
  106361360: apoptotic chromatin condensation inducer in the nucleus [K12875]
  106363140: apoptotic chromatin condensation inducer in the nucleus [K12875]
  106439157: apoptotic chromatin condensation inducer in the nucleus-like [K12875]
  125577105: apoptotic chromatin condensation inducer in the nucleus-like [K12875]
  106346060: RNA-binding protein Y14-like [K12876]
  106360497: RNA-binding protein Y14 [K12876]
  106389747: RNA-binding protein Y14 [K12876]
  106427430: RNA-binding protein Y14 [K12876]
  106430605: RNA-binding protein Y14 [K12876]
  106451650: RNA-binding protein Y14-like [K12876]
  125609516: RNA-binding protein Y14-like [K12876]
  106370827: protein mago nashi homolog [K12877]
  106401168: protein mago nashi homolog [K12877]
  106426038: protein mago nashi homolog [K12877]
  106434178: protein mago nashi homolog [K12877]
  106357788: THO complex subunit 4A-like isoform X1 [K12881]
  106372592: THO complex subunit 4B-like isoform X1 [K12881]
  106385737: THO complex subunit 4A-like isoform X1 [K12881]
  106389530: THO complex subunit 4B [K12881]
  106396642: THO complex subunit 4C isoform X1 [K12881]
  106412038: THO complex subunit 4C-like isoform X1 [K12881]
  106415905: THO complex subunit 4A [K12881]
  106418343: THO complex subunit 4A [K12881]
  106428963: THO complex subunit 4B [K12881]
  106436453: THO complex subunit 4D [K12881]
  106445878: THO complex subunit 4D [K12881]
  106448736: THO complex subunit 4B-like [K12881]
  106389405: nuclear cap-binding protein subunit 1 [K12882]
  106439757: nuclear cap-binding protein subunit 1-like [K12882]
  106406994: nuclear cap-binding protein subunit 2 [K12883]
  106427505: nuclear cap-binding protein subunit 2 [K12883]
  106346393: eukaryotic initiation factor 4A-III homolog [K13025; EC 5.6.2.7]
  106352961: eukaryotic initiation factor 4A-III homolog [K13025; EC 5.6.2.7]
  106390100: DEAD-box ATP-dependent RNA helicase 34 [K13025; EC 5.6.2.7]
  106411012: eukaryotic initiation factor 4A-III homolog [K13025; EC 5.6.2.7]
  106424472: eukaryotic initiation factor 4A-III homolog [K13025; EC 5.6.2.7]
  106425130: eukaryotic initiation factor 4A-III homolog isoform X1 [K13025; EC 5.6.2.7]
  106427448: DEAD-box ATP-dependent RNA helicase 34 [K13025; EC 5.6.2.7]
  125608861: eukaryotic initiation factor 4A-III homolog [K13025; EC 5.6.2.7]
  106376291: transcription initiation factor TFIID subunit 15b [K13098]
  106387469: transcription initiation factor TFIID subunit 15b [K13098]
  106388117: transcription initiation factor TFIID subunit 15b-like [K13098]
  106420496: transcription initiation factor TFIID subunit 15b-like [K13098]
  106435835: LOW QUALITY PROTEIN: transcription initiation factor TFIID subunit 15b [K13098]
  111213276: transcription initiation factor TFIID subunit 15b-like isoform X1 [K13098]
  106346683: pinin [K13114]
  106363108: uncharacterized protein LOC106363108 [K13114]
  106415643: pinin-like [K13114]
  106439985: pinin [K13114]
  106345734: probable RNA-binding protein 19 [K13126]
  106349690: polyadenylate-binding protein 8 [K13126]
  106354168: polyadenylate-binding protein 5 [K13126]
  106357041: polyadenylate-binding protein 5 [K13126]
  106358331: polyadenylate-binding protein 2 isoform X1 [K13126]
  106361048: polyadenylate-binding protein 2 [K13126]
  106361076: polyadenylate-binding protein 2-like [K13126]
  106367844: LOW QUALITY PROTEIN: 30S ribosomal protein 2, chloroplastic [K13126]
  106368650: polyadenylate-binding protein 4-like isoform X1 [K13126]
  106370353: polyadenylate-binding protein 2-like [K13126]
  106380470: polyadenylate-binding protein 2-like [K13126]
  106381077: polyadenylate-binding protein 5-like [K13126]
  106388866: probable RNA-binding protein 19 [K13126]
  106390715: 30S ribosomal protein 2, chloroplastic [K13126]
  106391056: polyadenylate-binding protein 4 [K13126]
  106402581: 30S ribosomal protein 2, chloroplastic [K13126]
  106402595: 30S ribosomal protein 2, chloroplastic-like [K13126]
  106404200: nucleolin-like [K13126]
  106405233: polyadenylate-binding protein, cytoplasmic and nuclear [K13126]
  106405950: polyadenylate-binding protein 8 [K13126]
  106415397: polyadenylate-binding protein 4 [K13126]
  106417220: polyadenylate-binding protein 8 [K13126]
  106418493: polyadenylate-binding protein 2-like [K13126]
  106421407: polyadenylate-binding protein 5-like [K13126]
  106421516: polyadenylate-binding protein, cytoplasmic and nuclear isoform X2 [K13126]
  106422523: probable RNA-binding protein 19 [K13126]
  106425946: polyadenylate-binding protein 3 [K13126]
  106428339: polyadenylate-binding protein 8-like [K13126]
  106432291: polyadenylate-binding protein 5-like [K13126]
  106434221: polyadenylate-binding protein 3 [K13126]
  106439864: polyadenylate-binding protein 2-like [K13126]
  106445642: LOW QUALITY PROTEIN: polyadenylate-binding protein 2 [K13126]
  106446466: polyadenylate-binding protein 4-like [K13126]
  106452213: polyadenylate-binding protein 6 [K13126]
  106454018: polyadenylate-binding protein 6-like [K13126]
  111200716: polyadenylate-binding protein 1-like [K13126]
  111204605: polyadenylate-binding protein 2-like isoform X1 [K13126]
  111215162: uncharacterized protein LOC111215162 isoform X1 [K13126]
  125578426: 30S ribosomal protein 2, chloroplastic-like [K13126]
  125596826: polyadenylate-binding protein 2-like [K13126]
  106405802: serine/arginine repetitive matrix protein 1 isoform X1 [K13171]
  106436179: serine/arginine repetitive matrix protein 1 [K13171]
  125609450: serine/arginine repetitive matrix protein 1-like [K13171]
  106352159: mRNA-capping enzyme [K13917; EC 2.7.7.50, 3.6.1.74]
  106378743: mRNA-capping enzyme-like [K13917; EC 2.7.7.50, 3.6.1.74]
  106427351: mRNA-capping enzyme-like [K13917; EC 2.7.7.50, 3.6.1.74]
  106433828: mRNA-capping enzyme [K13917; EC 2.7.7.50, 3.6.1.74]
  111215797: mRNA-capping enzyme [K13917; EC 2.7.7.50, 3.6.1.74]
  125587934: mRNA-capping enzyme-like [K13917; EC 2.7.7.50, 3.6.1.74]
  106349960: partner of Y14 and mago-like [K14294]
  106362144: partner of Y14 and mago [K14294]
  106364528: partner of Y14 and mago-like [K14294]
  106399193: partner of Y14 and mago [K14294]
  106390306: histone deacetylase complex subunit SAP18 [K14324]
  106429639: histone deacetylase complex subunit SAP18 [K14324]
  106450891: histone deacetylase complex subunit SAP18-like isoform X1 [K14324]
  106346758: serine/arginine-rich splicing factor SR45-like [K14325]
  106365596: serine/arginine-rich splicing factor SR45 [K14325]
  106387586: serine/arginine-rich splicing factor SR45-like isoform X1 [K14325]
  106411913: serine/arginine-rich splicing factor SR45-like [K14325]
  106416057: serine/arginine-rich splicing factor SR45 [K14325]
  106416107: serine/arginine-rich splicing factor SR45-like [K14325]
  106378491: regulator of nonsense transcripts 1 homolog [K14326; EC 5.6.2.5, 5.6.2.3]
  106400530: regulator of nonsense transcripts 1 homolog isoform X2 [K14326; EC 5.6.2.5, 5.6.2.3]
  106438093: regulator of nonsense transcripts UPF2 [K14327]
  111214043: regulator of nonsense transcripts UPF2 [K14327]
  106368359: regulator of nonsense transcripts UPF3-like isoform X3 [K14328]
  106418963: regulator of nonsense transcripts UPF3 isoform X1 [K14328]
  106421209: regulator of nonsense transcripts UPF3-like isoform X2 [K14328]
  106425604: regulator of nonsense transcripts UPF3-like isoform X2 [K14328]
  106451896: regulator of nonsense transcripts UPF3 isoform X2 [K14328]
  111208817: regulator of nonsense transcripts UPF3 isoform X1 [K14328]
  125574791: regulator of nonsense transcripts UPF3-like isoform X1 [K14328]
  106350940: nuclear poly(A) polymerase 1-like [K14376; EC 2.7.7.19]
  106365247: nuclear poly(A) polymerase 4 isoform X1 [K14376; EC 2.7.7.19]
  106369039: nuclear poly(A) polymerase 1 [K14376; EC 2.7.7.19]
  106375322: nuclear poly(A) polymerase 4 [K14376; EC 2.7.7.19]
  106387648: nuclear poly(A) polymerase 1 [K14376; EC 2.7.7.19]
  106400868: nuclear poly(A) polymerase 2-like isoform X1 [K14376; EC 2.7.7.19]
  106401686: nuclear poly(A) polymerase 3 [K14376; EC 2.7.7.19]
  106446805: nuclear poly(A) polymerase 2-like isoform X1 [K14376; EC 2.7.7.19]
  106452992: nuclear poly(A) polymerase 3 [K14376; EC 2.7.7.19]
  111198760: nuclear poly(A) polymerase 1-like [K14376; EC 2.7.7.19]
  125578563: nuclear poly(A) polymerase 1-like [K14376; EC 2.7.7.19]
  125591720: nuclear poly(A) polymerase 1-like [K14376; EC 2.7.7.19]
  106345869: polyadenylate-binding protein 1 [K14396]
  106347990: polyadenylate-binding protein 2 [K14396]
  106375659: polyadenylate-binding protein 1 [K14396]
  106382880: polyadenylate-binding protein 2 isoform X1 [K14396]
  106382899: polyadenylate-binding protein 2-like [K14396]
  106387917: polyadenylate-binding protein 1 [K14396]
  106402814: polyadenylate-binding protein 1-like isoform X1 [K14396]
  106406844: polyadenylate-binding protein 1-like [K14396]
  106409247: polyadenylate-binding protein 2-like isoform X1 [K14396]
  106425799: polyadenylate-binding protein 2-like isoform X2 [K14396]
  106426920: polyadenylate-binding protein 2 [K14396]
  125585440: polyadenylate-binding protein 1-like [K14396]
  125594341: polyadenylate-binding protein 2 [K14396]
  125605822: polyadenylate-binding protein 2-like isoform X1 [K14396]
  106347097: pre-mRNA cleavage factor Im 25 kDa subunit 2-like [K14397]
  106361336: pre-mRNA cleavage factor Im 25 kDa subunit 2-like [K14397]
  106407302: pre-mRNA cleavage factor Im 25 kDa subunit 2 isoform X1 [K14397]
  106416611: pre-mRNA cleavage factor Im 25 kDa subunit 1 [K14397]
  106426406: pre-mRNA cleavage factor Im 25 kDa subunit 2-like [K14397]
  106440849: pre-mRNA cleavage factor Im 25 kDa subunit 2 [K14397]
  106442972: pre-mRNA cleavage factor Im 25 kDa subunit 2 [K14397]
  125598544: pre-mRNA cleavage factor Im 25 kDa subunit 2-like [K14397]
  125609831: pre-mRNA cleavage factor Im 25 kDa subunit 1 [K14397]
  106345977: cleavage and polyadenylation specificity factor subunit 6 [K14398]
  106346441: heterogeneous nuclear ribonucleoprotein 87F-like [K14398]
  106371392: cleavage and polyadenylation specificity factor subunit 6 [K14398]
  106380886: cleavage and polyadenylation specificity factor subunit 6-like [K14398]
  106389765: cleavage and polyadenylation specificity factor subunit 6-like [K14398]
  106390894: cleavage and polyadenylation specificity factor subunit 6-like [K14398]
  106400908: heterogeneous nuclear ribonucleoprotein A1-like [K14398]
  125600712: cleavage and polyadenylation specificity factor subunit 6-like [K14398]
  106404600: protein CLP1 homolog [K14399; EC 2.7.1.78]
  106438992: protein CLP1 homolog [K14399; EC 2.7.1.78]
  106452813: protein CLP1 homolog [K14399; EC 2.7.1.78]
  106453294: protein CLP1 homolog 5 [K14399; EC 2.7.1.78]
  106348573: polyadenylation and cleavage factor homolog 5-like [K14400]
  106353885: polyadenylation and cleavage factor homolog 1-like [K14400]
  106366877: polyadenylation and cleavage factor homolog 4-like isoform X1 [K14400]
  106391481: polyadenylation and cleavage factor homolog 4 [K14400]
  106396068: polyadenylation and cleavage factor homolog 4 [K14400]
  106415234: polyadenylation and cleavage factor homolog 4 isoform X1 [K14400]
  106451108: polyadenylation and cleavage factor homolog 4 [K14400]
  125585640: polyadenylation and cleavage factor homolog 4-like [K14400]
  125609295: polyadenylation and cleavage factor homolog 4-like [K14400]
  106380994: cleavage and polyadenylation specificity factor subunit 1 [K14401]
  106415571: cleavage and polyadenylation specificity factor subunit 1 [K14401]
  106348299: cleavage and polyadenylation specificity factor subunit 2 [K14402]
  111198678: cleavage and polyadenylation specificity factor subunit 2 [K14402]
  106406377: cleavage and polyadenylation specificity factor subunit 3-I [K14403; EC 3.1.27.-]
  106422498: cleavage and polyadenylation specificity factor subunit 3-I [K14403; EC 3.1.27.-]
  106361574: 30-kDa cleavage and polyadenylation specificity factor 30 [K14404]
  106387788: transcription factor mef2A isoform X1 [K14404]
  106416609: transcription factor mef2A isoform X4 [K14404]
  106442385: 30-kDa cleavage and polyadenylation specificity factor 30 [K14404]
  106410620: cleavage stimulation factor subunit 50 [K14406]
  106439961: cleavage stimulation factor subunit 50 [K14406]
  106353747: cleavage stimulating factor 64 [K14407]
  106395947: cleavage stimulating factor 64-like isoform X2 [K14407]
  106432298: cleavage stimulating factor 64 [K14407]
  111199691: cleavage stimulating factor 64-like isoform X2 [K14407]
  106387632: cleavage stimulation factor subunit 77-like [K14408]
  106391530: cleavage stimulation factor subunit 77 [K14408]
  106367879: nonsense-mediated mRNA decay factor SMG7 [K14409]
  106371812: nonsense-mediated mRNA decay factor SMG7-like [K14409]
  106380760: nonsense-mediated mRNA decay factor SMG7 [K14409]
  106425770: nonsense-mediated mRNA decay factor SMG7 [K14409]
  106345985: heterogeneous nuclear ribonucleoprotein 1 [K14411]
  106360709: heterogeneous nuclear ribonucleoprotein 1 isoform X1 [K14411]
  106361564: heterogeneous nuclear ribonucleoprotein 1 [K14411]
  106366596: RNA-binding protein 1 [K14411]
  106388035: heterogeneous nuclear ribonucleoprotein 1 [K14411]
  106388995: heterogeneous nuclear ribonucleoprotein 1-like [K14411]
  106397097: heterogeneous nuclear ribonucleoprotein 1-like [K14411]
  106401139: heterogeneous nuclear ribonucleoprotein 1-like [K14411]
  106401429: heterogeneous nuclear ribonucleoprotein 1 isoform X1 [K14411]
  106409351: heterogeneous nuclear ribonucleoprotein 1 [K14411]
  106410704: RNA-binding protein Musashi homolog 2 [K14411]
  106411217: heterogeneous nuclear ribonucleoprotein 1 [K14411]
  106418656: heterogeneous nuclear ribonucleoprotein 1-like [K14411]
  106419742: heterogeneous nuclear ribonucleoprotein 1 [K14411]
  106427946: heterogeneous nuclear ribonucleoprotein 1 isoform X1 [K14411]
  106428262: heterogeneous nuclear ribonucleoprotein 1-like isoform X1 [K14411]
  106432058: heterogeneous nuclear ribonucleoprotein 1 isoform X1 [K14411]
  106432244: RNA-binding protein 1-like [K14411]
  106437798: heterogeneous nuclear ribonucleoprotein 1-like [K14411]
  106439718: heterogeneous nuclear ribonucleoprotein 1-like [K14411]
  106440894: heterogeneous nuclear ribonucleoprotein 1 isoform X1 [K14411]
  106445005: heterogeneous nuclear ribonucleoprotein 1-like isoform X1 [K14411]
  106445512: RNA-binding protein Musashi homolog 2 [K14411]
  106451155: heterogeneous nuclear ribonucleoprotein 1 [K14411]
  106452871: heterogeneous nuclear ribonucleoprotein 1-like isoform X1 [K14411]
  111198343: heterogeneous nuclear ribonucleoprotein 1-like [K14411]
  111204368: heterogeneous nuclear ribonucleoprotein 1-like [K14411]
  111204508: heterogeneous nuclear ribonucleoprotein 1 [K14411]
  111211184: RNA-binding protein 1-like [K14411]
  111213586: heterogeneous nuclear ribonucleoprotein 1 [K14411]
  125587895: heterogeneous nuclear ribonucleoprotein 1-like isoform X1 [K14411]
  125591628: heterogeneous nuclear ribonucleoprotein 1-like [K14411]
  125599862: heterogeneous nuclear ribonucleoprotein 1-like isoform X1 [K14411]
  125600763: heterogeneous nuclear ribonucleoprotein 1-like isoform X1 [K14411]
  125608280: heterogeneous nuclear ribonucleoprotein 1-like [K14411]
  106383222: HBS1-like protein isoform X1 [K14416]
  106384889: HBS1-like protein [K14416]
  106430228: HBS1-like protein [K14416]
  111202786: HBS1-like protein isoform X1 [K14416]
  106406018: protein ANTHESIS POMOTING FACTOR 1-like isoform X1 [K14962]
  106406033: protein ANTHESIS POMOTING FACTOR 1 isoform X1 [K14962]
  106416077: protein ANTHESIS POMOTING FACTOR 1 isoform X1 [K14962]
  106429889: protein ANTHESIS POMOTING FACTOR 1 [K14962]
  106384227: flowering time control protein FY isoform X1 [K15542]
  106431943: flowering time control protein FY [K15542]
  111204276: flowering time control protein FY isoform X1 [K15542]
  111205562: flowering time control protein FY-like isoform X1 [K15542]
  106430134: RNA polymerase II subunit A C-terminal domain phosphatase SSU72 [K15544; EC 3.1.3.16]
  111210033: RNA polymerase II subunit A C-terminal domain phosphatase SSU72-like [K15544; EC 3.1.3.16]
  106389130: DEAD-box ATP-dependent RNA helicase 38 [K18655; EC 5.6.2.7]
  106402035: DEAD-box ATP-dependent RNA helicase 38 [K18655; EC 5.6.2.7]
  106452440: DEAD-box ATP-dependent RNA helicase 38-like [K18655; EC 5.6.2.7]
  111203637: DEAD-box ATP-dependent RNA helicase 38 [K18655; EC 5.6.2.7]
  106411747: mRNA export factor GLE1-like isoform X1 [K18723]
  125578596: mRNA export factor GLE1-like [K18723]

The pathway described above: mRNA surveillance pathway - Brassica napus (rape)
KEGG pathway bna03015
Class: Genetic Information Processing > Translation
